Organism: Nestor notabilis. Proteins placed by automatic annotation (unreviewed entries).

Member: phosphatidate phosphatase (EC 3.1.3.4); diacylglycerol diphosphate phosphatase (EC 3.6.1.75). Genes: N333_11775 (A0A091S2C9)
  a 1,2-diacyl-sn-glycero-3-phosphate + H2O = a 1,2-diacyl-sn-glycerol + phosphate [RHEA:27429]
  1-(9Z-octadecenoyl)-sn-glycero-3-phosphate + H2O = 1-(9Z-octadecenoyl)-sn-glycerol + phosphate [RHEA:39835]
  a 1,2-diacyl-sn-glycerol 3-diphosphate + H2O = a 1,2-diacyl-sn-glycero-3-phosphate + phosphate + H(+) [RHEA:27449]
  1,2-dioctanoyl-sn-glycero-3-diphosphate + H2O = 1,2-dioctanoyl-sn-glycero-3-phosphate + phosphate + H(+) [RHEA:42856]
  1,2-dioctanoyl-sn-glycero-3-phosphate + H2O = 1,2-dioctanoyl-sn-glycerol + phosphate [RHEA:42860]
Other members. Genes: N333_02305 (A0A091RRL5), N333_12786 (A0A091SMU0)

Pathway: phospholipid metabolism (lipid metabolism) in Nestor notabilis.
